Organism: Bradyrhizobium niftali. Proteins placed by automatic annotation (unreviewed entries).

Sub-pathway: alpha-ribazole from 5,6-dimethylbenzimidazole
Step 1 of 2: nicotinate-nucleotide--dimethylbenzimidazole phosphoribosyltransferase (EC 2.4.2.21). Genes: cobT (E4K65_02125, A0A4Y9M719)
  5,6-dimethylbenzimidazole + nicotinate beta-D-ribonucleotide = alpha-ribazole 5'-phosphate + nicotinate + H(+) [RHEA:11196]

Pathway: alpha-ribazole biosynthesis (nucleoside biosynthesis) in Bradyrhizobium niftali.
